Pathway: Cysteine and methionine metabolism - Campylobacter bilis
KEGG pathway cbii00270
Organism: Campylobacter bilis (Prokaryotes > Bacteria > Campylobacterota > Campylobacter)
Projected from a reference pathway through KEGG orthologs, so not all of it need apply to this organism.
Only part of this genome's gene assignments is listed here.
Class: Metabolism > Amino acid metabolism

Cysteine and methionine are sulfur-containing amino acids. Cysteine is synthesized from serine through different pathways in different organism groups. In bacteria and plants, cysteine is converted from serine (via acetylserine) by transfer of hydrogen sulfide. In animals, methionine-derived homocysteine is used as sulfur source and its condensation product with serine (cystathionine) is converted to cysteine. Cysteine is metabolized to pyruvate in multiple routes. Methionine is an essential amino acid, which animals cannot synthesize. In bacteria and plants, methionine is synthesized from aspartate. S-Adenosylmethionine (SAM), synthesized from methionine and ATP, is a methyl group donor in many important transfer reactions including DNA methylation for regulation of gene expression. SAM may also be used to regenerate methionine in the methionine salvage pathway.

Methionine biosynthesis, aspartate => homoserine => methionine (module M00017, partly present)
Step 1: L-Aspartate => 4-Phospho-L-aspartate. ATP + L-Aspartate <=> ADP + 4-Phospho-L-aspartate (R00480, EC 2.7.2.4). Catalysed by aspartate kinase: ACEN41_02480.
Step 2: 4-Phospho-L-aspartate => L-Aspartate 4-semialdehyde. L-Aspartate 4-semialdehyde + Orthophosphate + NADP+ <=> 4-Phospho-L-aspartate + NADPH + H+ (R02291, EC 1.2.1.11). Catalysed by aspartate-semialdehyde dehydrogenase: ACEN41_04395.
Step 3: L-Aspartate 4-semialdehyde <=> L-Homoserine. L-Homoserine + NAD+ <=> L-Aspartate 4-semialdehyde + NADH + H+ (R01773, EC 1.1.1.3). Catalysed by homoserine dehydrogenase: ACEN41_00475. Alternatively: L-Homoserine + NADP+ <=> L-Aspartate 4-semialdehyde + NADPH + H+ (R01775, EC 1.1.1.3). Catalysed by homoserine dehydrogenase: ACEN41_00475.
Step 4: L-Homoserine <=> O-Succinyl-L-homoserine. Succinyl-CoA + L-Homoserine <=> CoA + O-Succinyl-L-homoserine (R01777, EC 2.3.1.46). Catalysed by homoserine O-succinyltransferase/O-acetyltransferase: metA (ACEN41_07510).
Step 5: O-Succinyl-L-homoserine => L-Cystathionine. Reaction R03260.
Step 6: From the product of step 3: L-Homoserine => O-Phospho-L-homoserine. ATP + L-Homoserine <=> ADP + O-Phospho-L-homoserine (R01771, EC 2.7.1.39). Catalysed by homoserine kinase: thrB (ACEN41_00410).
Step 7: O-Phospho-L-homoserine => L-Cystathionine. Reaction R13363.
Step 8: L-Cystathionine => L-Homocysteine. Reaction R01286.
Step 9: L-Homocysteine => L-Methionine. 5-Methyltetrahydropteroyltri-L-glutamate + L-Homocysteine <=> Tetrahydropteroyltri-L-glutamate + L-Methionine (R04405, EC 2.1.1.14). Catalysed by 5-methyltetrahydropteroyltriglutamate--homocysteine methyltransferase: metE (ACEN41_05210).

Further reactions
L-Methionine => S-Adenosyl-L-methionine. Orthophosphate + Diphosphate + S-Adenosyl-L-methionine <=> ATP + L-Methionine + H2O (R00177, EC 2.5.1.6). Catalysed by S-adenosylmethionine synthetase: metK (ACEN41_04735).
L-Homoserine => O-Acetyl-L-homoserine. Acetyl-CoA + L-Homoserine <=> CoA + O-Acetyl-L-homoserine (R01776, EC 2.3.1.31). Catalysed by homoserine O-succinyltransferase/O-acetyltransferase: metA.
2-Oxobutanoate <=> (S)-2-Aminobutanoate. (S)-2-Aminobutanoate + 2-Oxoglutarate <=> 2-Oxobutanoate + L-Glutamate (R10991, EC 2.6.1.42). Catalysed by branched-chain amino acid aminotransferase: ilvE (ACEN41_00890).
3-Sulfino-L-alanine => 3-Sulfinylpyruvate. 3-Sulfino-L-alanine + 2-Oxoglutarate <=> 3-Sulfinylpyruvate + L-Glutamate (R02619, EC 2.6.1.1). Catalysed by aspartate aminotransferase: ACEN41_03245.
L-Cysteine <=> Mercaptopyruvate. L-Cysteine + 2-Oxoglutarate <=> Mercaptopyruvate + Glutamate (R00896, EC 2.6.1.1). Catalysed by aspartate aminotransferase: ACEN41_03245.
L-Cysteate <=> 3-Sulfopyruvate. L-Cysteate + 2-Oxoglutarate <=> 3-Sulfopyruvate + L-Glutamate (R02433, EC 2.6.1.1). Catalysed by aspartate aminotransferase: ACEN41_03245.
L-Serine => Dehydroalanine. L-Serine <=> Dehydroalanine + H2O (R00590, EC 4.3.1.17). Catalysed by L-serine dehydratase: ACEN41_07040.
O-Phospho-L-serine <=> 3-Phosphonooxypyruvate. O-Phospho-L-serine + 2-Oxoglutarate <=> 3-Phosphonooxypyruvate + L-Glutamate (R04173, EC 2.6.1.52). Catalysed by phosphoserine aminotransferase: serC (ACEN41_01170).
3-Phosphonooxypyruvate <=> 3-Phospho-D-glycerate. 3-Phospho-D-glycerate + NAD+ <=> 3-Phosphonooxypyruvate + NADH + H+ (R01513, EC 1.1.1.95). Catalysed by D-3-phosphoglycerate dehydrogenase / 2-oxoglutarate reductase: serA (ACEN41_03755).
(2R)-3-Sulfolactate <=> 3-Sulfopyruvate. (2R)-3-Sulfolactate + NAD+ <=> 3-Sulfopyruvate + NADH + H+ (R07136, EC 1.1.1.37). Catalysed by malate dehydrogenase: ACEN41_02160.
